EMBL GEMs Marinithermus hydrothermalis DSM 14884: Murein Recycling
Organism: Marinithermus hydrothermalis DSM 14884
3 reactions and 8 genes.
The model file names no subsystems; reactions are grouped by the subsystem or pathway that their identifiers have in BiGG, VMH, KEGG or MetaCyc, so a group may be only a fragment of its pathway.

1. Murein L,D-endopeptidase (murein3px3p) (periplasm) (MLDEP1pp)
   H2O + Two disacharide linked murein units, tripeptide crosslinked tripeptide (A2pm->A2pm) (middle of chain) -> Two linked disacharide tripeptide murein units (uncrosslinked, middle of chain)  (periplasm)
   Genes: WP_013703137.1 or WP_013703177.1 or WP_013704335.1 or WP_013704701.1 or WP_013704702.1

2. Murein lytic transglycosylase (murein3p3p) (periplasm) (MLTGY3pp)
   Two linked disacharide tripeptide murein units (uncrosslinked, middle of chain) -> 2 N-Acetyl-D-glucosamine(anhydrous)N-Acetylmuramyl-tripeptide  (periplasm)
   Genes: WP_013703378.1

3. N-Acetyl-D-glucosamine(anhydrous)N-Acetylmuramyl-tripeptide amidase (periplasm) (AGM3PApp)
   N-Acetyl-D-glucosamine(anhydrous)N-Acetylmuramyl-tripeptide + H2O -> L-alanine-D-glutamate-meso-2,6-diaminoheptanedioate + N-Acetyl-D-glucosamine(anhydrous)N-Acetylmuramic acid  (periplasm)
   Genes: WP_013703275.1 or WP_013704000.1

Genes: WP_013703275.1, WP_013704000.1, WP_013703137.1, WP_013703177.1, WP_013704335.1, WP_013704701.1, WP_013704702.1, WP_013703378.1